One subsystem of Photobacterium_phosphoreum_MAG_03__testmultiplegenomes_RAST_fbamodel_SEED_model (TheMEMOLab/SalmonMicrobialGenomeAtlas_SMGA), a genome-scale metabolic model of Photobacterium phosphoreum: 7 reactions and 5 genes.
The model file names no subsystems; reactions are grouped by the subsystem or pathway that their identifiers have in BiGG, VMH, KEGG or MetaCyc, so a group may be only a fragment of its pathway.

1. UDP-N-acetylmuramoyl-L-alanyl-D-glutamyl-L-lysine:alanyl-D-alanine, EC 6.3.2.10
   ATP + Ala-Ala + UDP-N-acetylmuramoyl-L-alanyl-gamma-D-glutamyl-L-lysine => ADP + Phosphate + H+ + UDPMurAc(oyl-L-Ala-D-gamma-Glu-L-Lys-D-Ala-D-Ala)  (cytosol_0)
   Genes: Photobacterium_phosphoreum_MAG_03__testmultiplegenomes.RAST.CDS.3006

2. UDPMurAcoyl L Ala D gamma Glu L Lys D Ala D Ala undecaprenyl phosphate phospho N acetylmuramoyl pentapeptide transferase, EC 2.7.8.13
   Undecaprenylphosphate + UDPMurAc(oyl-L-Ala-D-gamma-Glu-L-Lys-D-Ala-D-Ala) <=> UMP + MurAc(oyl-L-Ala-D-gamma-Glu-L-Lys-D-Ala-D-Ala)-diphospho- undecaprenol  (cytosol_0)
   Genes: Photobacterium_phosphoreum_MAG_03__testmultiplegenomes.RAST.CDS.3007

3. UDP N acetylmuramoyl L alanyl gamma D glutamyl meso 2 6 diaminopimeloyl D alanyl D alanine undecaprenyl phosphate phospho N acetylmuramoyl pentapeptide transferase, EC 2.7.8.13
   Undecaprenylphosphate + UDP-N-acetylmuramoyl-L-alanyl-D-glutamyl-6-carboxy-L-lysyl-D-alanyl- D-alanine <=> UMP + Undecaprenyl-diphospho-N-acetylmuramoyl-L-alanyl-D-glutamyl-meso-2-6-diaminopimeloyl-D-alanyl-D-alanine  (cytosol_0)
   Genes: Photobacterium_phosphoreum_MAG_03__testmultiplegenomes.RAST.CDS.3007

4. UDP N acetyl D glucosamine undecaprenyl diphospho N acetylmuramoyl L alanyl gamma D glutamyl meso 2 6 diaminopimeloyl D alanyl D alanine 4 beta N acetylglucosaminlytransferase, EC 2.4.1.227
   UDP-N-acetylglucosamine + Undecaprenyl-diphospho-N-acetylmuramoyl-L-alanyl-D-glutamyl-meso-2-6-diaminopimeloyl-D-alanyl-D-alanine <=> UDP + Undecaprenyl-diphospho-N-acetylmuramoyl--N-acetylglucosamine-L-ala-D-glu-meso-2-6-diaminopimeloyl-D-ala-D-ala  (cytosol_0)
   Genes: Photobacterium_phosphoreum_MAG_03__testmultiplegenomes.RAST.CDS.3010

5. UDP N acetyl D glucosamine N acetyl alpha D muramyloyl L Ala gamma D Glu L Lys D Ala D Ala diphosphoundecaprenol 4 beta N acetylglucosaminlytransferase, EC 2.4.1.227
   UDP-N-acetylglucosamine + MurAc(oyl-L-Ala-D-gamma-Glu-L-Lys-D-Ala-D-Ala)-diphospho- undecaprenol <=> UDP + Undecaprenyl-diphospho-N-acetylmuramoyl-(N-acetylglucosamine)-L-alanyl-gamma-D-glutamyl-L-lysyl-D-alanyl-D-alanine  (cytosol_0)
   Genes: Photobacterium_phosphoreum_MAG_03__testmultiplegenomes.RAST.CDS.3010

6. Undecaprenyl diphospho N acetylmuramoyl N acetylglucosamine L alanyl gamma D glutamyl L lysyl D alanyl D alanine ammonia ligase ADP forming, EC 6.3.5.-
   ATP + NH3 + Undecaprenyl-diphospho-N-acetylmuramoyl-(N-acetylglucosamine)-L-alanyl-gamma-D-glutamyl-L-lysyl-D-alanyl-D-alanine => ADP + Phosphate + H+ + Undecaprenyl-diphospho-N-acetylmuramoyl-(N-acetylglucosamine)-L-alanyl-D-isoglutaminyl-L-lysyl-D-alanyl-D-alanine  (cytosol_0)
   Genes: Photobacterium_phosphoreum_MAG_03__testmultiplegenomes.RAST.CDS.1267

7. Undecaprenyl-diphosphate phosphohydrolase, EC 3.6.1.27
   H2O + Bactoprenyl diphosphate => Phosphate + 2 H+ + Undecaprenylphosphate  (cytosol_0)
   Genes: Photobacterium_phosphoreum_MAG_03__testmultiplegenomes.RAST.CDS.3930

Genes: Photobacterium_phosphoreum_MAG_03__testmultiplegenomes.RAST.CDS.3010, Photobacterium_phosphoreum_MAG_03__testmultiplegenomes.RAST.CDS.3007, Photobacterium_phosphoreum_MAG_03__testmultiplegenomes.RAST.CDS.1267, Photobacterium_phosphoreum_MAG_03__testmultiplegenomes.RAST.CDS.3006, Photobacterium_phosphoreum_MAG_03__testmultiplegenomes.RAST.CDS.3930

Subsystem: Peptidoglycan biosynthesis